Citrate cycle (TCA cycle) in Allisonella histaminiformans (metagenomic species pangenome msp_1114)
Subsystem of Gut microbiome atlas model msp_1114, a genome-scale metabolic model of Allisonella histaminiformans (metagenomic species pangenome msp_1114). It holds 4 reactions.
The model file names no subsystems; reactions are grouped by the subsystem or pathway that their identifiers have in BiGG, VMH, KEGG or MetaCyc, so a group may be only a fragment of its pathway.

- ATP + Pyruvate + H2CO3 ⇌ ADP + Phosphate + Oxaloacetate + H+ in the cytosol. Pyruvate:carbon-dioxide ligase (ADP-forming) (EC 6.4.1.1), no gene assigned.
- L-Malate ⇌ H2O + Fumarate in the cytosol. (S)-Malate hydro-lyase (EC 4.2.1.2), no gene assigned.
- Succinate + Q ⇌ Fumarate + QH2 in the cytosol. Succinate:ubiquinone oxidoreductase (EC 1.3.5.1), no gene assigned.
- CoA + 2-Oxoglutarate + 2 Oxidizedferredoxin → CO2 + 2 H+ + Succinyl-CoA + 2 Reducedferredoxin in the cytosol. 2-oxoglutarate:ferredoxin oxidoreductase (decarboxylating) (EC 1.2.7.3), no gene assigned.